Membrane Metabolism in Pseudonocardia oroxyli CGMCC 4 3143
Subsystem of EMBL GEMs Pseudonocardia oroxyli CGMCC 4 3143, a genome-scale metabolic model of Pseudonocardia oroxyli CGMCC 4 3143. It holds 11 reactions and 2 genes.
The model file names no subsystems; reactions are grouped by the subsystem or pathway that their identifiers have in BiGG, VMH, KEGG or MetaCyc, so a group may be only a fragment of its pathway.

reaction | equation | compartment | EC | gene rule | PMID
FASm220 | 3 H+ + (S)-Methylmalonyl-CoA + 2 NADPH + Arachidic acid → CO2 + CoA + H2O + 2 NADP+ + Methyl behenic acid | cytosol | - | WP_093080327.1 | -
FASm240 | 3 H+ + (S)-Methylmalonyl-CoA + 2 NADPH + Methyl behenic acid → CO2 + CoA + H2O + 2 NADP+ + Dimethyl lignoceric acid | cytosol | - | WP_093080327.1 | -
FASm260 | 3 H+ + (S)-Methylmalonyl-CoA + 2 NADPH + Dimethyl lignoceric acid → CO2 + CoA + H2O + 2 NADP+ + Tri-methyl hexacosanoate | cytosol | - | WP_093080327.1 | -
FASm280 | 3 H+ + (S)-Methylmalonyl-CoA + 2 NADPH + Tri-methyl hexacosanoate → CO2 + CoA + H2O + 2 NADP+ + Tetra-methyl octacosanoate | cytosol | - | WP_093080327.1 | -
PDIMAS | 2 H+ + 2 Tetra-methyl octacosanoate + Phthiocerol A → 2 H2O + Phthiocerol dimycocerosate A (Mtb) | cytosol | - | WP_093084896.1 | -
GGLUCT2 | 5 L Glutamyl L alanine → L-Alanine + 5-Oxoproline | cytosol | - | - | -
ARACHTA | Acyl carrier protein + Arachidyl coenzyme A ⇌ CoA + Eicosanoyl-ACP (n-C20:0) | cytosol | - | - | -
PREPTHS | 14 H+ + 2 Malonyl-CoA + 2 (S)-Methylmalonyl-CoA + 10 NADPH + Eicosanoyl-ACP (n-C20:0) → 2 CO2 + 4 CoA + 5 H2O + 10 NADP+ + Phthiocerol precursor bound ACP | cytosol | - | - | -
PREPHACPH | H2O + Phthiocerol precursor bound ACP → Acyl carrier protein + H+ + Phthiocerol precursor | cytosol | - | - | -
PHTHDLS | H+ + Phthiocerol precursor → CO2 + Phthiodolone | cytosol | - | - | -
PHTHS | S-Adenosyl-L-methionine + NADPH + Phthiodolone → S-Adenosyl-L-homocysteine + NADP+ + Phthiocerol A | cytosol | - | - | -

Genes: WP_093080327.1, WP_093084896.1